Spermidine biosynthesis in Roseitalea porphyridii

Class: Amine and polyamine biosynthesis. Proteins placed by automatic annotation (unreviewed entries).

Sub-pathway: spermidine from putrescine
Step 1 of 1: spermidine synthase (EC 2.5.1.16). Genes: speE (E0E05_17025, A0A4P6V6J1)
  S-adenosyl 3-(methylsulfanyl)propylamine + putrescine = S-methyl-5'-thioadenosine + spermidine + H(+) [RHEA:12721]
